L-cysteine biosynthesis in Hyphomicrobium denitrificans ATCC 51888

Class: Amino-acid biosynthesis. Proteins placed by automatic annotation (unreviewed entries).

Sub-pathway: L-cysteine from L-serine
Step 1 of 2: serine O-acetyltransferase (EC 2.3.1.30). Genes: Hden_1796 (D8JYZ7)
  L-serine + acetyl-CoA = O-acetyl-L-serine + CoA [RHEA:24560]
